Pathway: C5-Branched dibasic acid metabolism - Cellulomonas shaoxiangyii
KEGG pathway celz00660
Organism: Cellulomonas shaoxiangyii (Prokaryotes > Bacteria > Actinomycetota > Cellulomonas)
Derived from the reference map by orthology, which does not show that the pathway is active here.
Class: Metabolism > Carbohydrate metabolism

## Isoleucine biosynthesis, pyruvate => 2-oxobutanoate (module M00535, partly present)
(1) Pyruvate => (R)-2-Methylmalate. Reaction R07399. No gene is listed for this step.
(2) (R)-2-Methylmalate <=> 2-Methylmaleate. (R)-2-Methylmalate <=> 2-Methylmaleate + H2O (R03896, EC 4.2.1.35). Catalysed by 3-isopropylmalate/(R)-2-methylmalate dehydratase large subunit: leuC (E5225_06040); 3-isopropylmalate/(R)-2-methylmalate dehydratase small subunit: leuD (E5225_06045).
(3) 2-Methylmaleate <=> D-erythro-3-Methylmalate. 2-Methylmaleate + H2O <=> D-erythro-3-Methylmalate (R03898, EC 4.2.1.35). Catalysed by 3-isopropylmalate/(R)-2-methylmalate dehydratase large subunit: leuC; 3-isopropylmalate/(R)-2-methylmalate dehydratase small subunit: leuD.
(4) D-erythro-3-Methylmalate <=> 2-Oxobutanoate. 2-Oxobutanoate + CO2 + NADH + H+ <=> D-erythro-3-Methylmalate + NAD+ (R00994, EC 1.1.1.85). Catalysed by 3-isopropylmalate dehydrogenase: E5225_12195.

## Further reactions
  Pyruvate => (S)-2-Acetolactate. (S)-2-Acetolactate + CO2 <=> 2 Pyruvate (R00226, EC 2.2.1.6). Catalysed by acetolactate synthase I/II/III large subunit: E5225_12215; acetolactate synthase I/III small subunit: ilvN (E5225_12210).
  Itaconate <=> Itaconyl-CoA. ATP + Itaconate + CoA <=> ADP + Orthophosphate + Itaconyl-CoA (R02404, EC 6.2.1.5). Catalysed by succinyl-CoA synthetase alpha subunit: sucD (E5225_04885); succinyl-CoA synthetase beta subunit: sucC (E5225_04880).
